# Folate transport and metabolism - Acidithiobacillus ferrooxidans ATCC 53993
KEGG pathway afe04981
Organism: Acidithiobacillus ferrooxidans ATCC 53993 (Prokaryotes > Bacteria > other Pseudomonadota > Acidithiobacillus)
The steps and any description are KEGG's general ones. This genome's genes are matched to them by orthology.
Class: Organismal Systems > Digestive system

Genes:
* Lferr_1799: 5-formyltetrahydrofolate cyclo-ligase [K01934; EC 6.3.3.2]
* Lferr_0471: Glycine hydroxymethyltransferase [K00600; EC 2.1.2.1]
